N-acetylmuramate degradation in Actinopolymorpha singaporensis

Class: Amino-sugar metabolism. Proteins placed by automatic annotation (unreviewed entries).

Member: N-acetylmuramic acid 6-phosphate etherase (EC 4.2.1.126). Genes: murQ (SAMN04489717_2994, A0A1H1SZS0)
  N-acetyl-D-muramate 6-phosphate + H2O = N-acetyl-D-glucosamine 6-phosphate + (R)-lactate [RHEA:26410]
